Organism: Brassica oleracea
Source: MapMan bin assignment (PLAZA 5.0)

Genes assigned to this bin (2):
- BolC3t20334H
- BolC9t54238H

MapMan bin: Amino acid metabolism > biosynthesis > serine family > non-photorespiratory serine > phosphoserine aminotransferase
Identifier: 4.1.4.1.2
Parent bin: Amino acid metabolism > biosynthesis > serine family > non-photorespiratory serine
